iYali4 (Yarrowia_lipolytica_W29-GEM): Pentose phosphate pathway / Biosynthesis of secondary metabolites / Carbon metabolism / Biosynthesis of amino acids
Organism: Yarrowia lipolytica CLIB122
4 reactions and 3 genes.

reaction | equation | compartment | EC | gene rule | PMID
y000982: ribose-5-phosphate isomerase | D-ribulose 5-phosphate <-> ribose-5-phosphate | cytoplasm | - | YALI0B06941g | -
y001049: transketolase 1 | D-xylulose 5-phosphate + ribose-5-phosphate <-> glyceraldehyde 3-phosphate + sedoheptulose 7-phosphate | cytoplasm | - | YALI0E06479g | -
y001048: transaldolase | glyceraldehyde 3-phosphate + sedoheptulose 7-phosphate <-> D-erythrose 4-phosphate + D-fructose 6-phosphate | cytoplasm | - | YALI0F15587g | -
y001050: transketolase 2 | D-erythrose 4-phosphate + D-xylulose 5-phosphate <-> D-fructose 6-phosphate + glyceraldehyde 3-phosphate | cytoplasm | - | YALI0E06479g | -

Genes: YALI0B06941g, YALI0F15587g, YALI0E06479g